# Amino sugar and nucleotide sugar metabolism - Candidatus Portiera aleyrodidarum BT-B-HRs
KEGG pathway ply00520
Organism: Candidatus Portiera aleyrodidarum BT-B-HRs (Prokaryotes > Bacteria > other Gammaproteobacteria > Portiera)
The steps and any description are KEGG's general ones. This genome's genes are matched to them by orthology.
Class: Metabolism > Glycan biosynthesis and metabolism

## Reactions
- alpha-D-Glucose => alpha-D-Glucose 6-phosphate. ATP + alpha-D-Glucose <=> ADP + alpha-D-Glucose 6-phosphate (R01786, EC 2.7.1.2). Catalysed by glucokinase: C530_205.
